Organism: Cucumis sativus L.
Source: MapMan bin assignment (PLAZA 5.0)

Cytosolic triose-phosphate isomerase (2):
CsaV3_4G031770, CsaV3_6G016850

Cytosolic fructose-bisphosphate aldolase (3):
CsaV3_3G036910, CsaV3_6G040430, CsaV3_7G021470

Cytosolic fructose-1,6-bisphosphatase (1):
CsaV3_6G004010

Cytosolic phosphoglucose isomerase (1):
CsaV3_2G028640

Cytosolic phosphoglucomutase (1):
CsaV3_5G028300

Cytosolic UDP-glucose pyrophosphorylase (2):
CsaV3_2G024360, CsaV3_3G021110

Synthase (3):
CsaV3_2G033300, CsaV3_1G027950, CsaV3_2G011150

Phosphatase (2):
CsaV3_3G038290, CsaV3_5G035080

MapMan bin: Carbohydrate metabolism > sucrose metabolism > biosynthesis
Identifier: 3.1.2
Parent bin: Carbohydrate metabolism > sucrose metabolism
Child terms with annotated genes: Carbohydrate metabolism > sucrose metabolism > biosynthesis > cytosolic triose-phosphate isomerase (2); Carbohydrate metabolism > sucrose metabolism > biosynthesis > cytosolic fructose-bisphosphate aldolase (3); Carbohydrate metabolism > sucrose metabolism > biosynthesis > cytosolic fructose-1,6-bisphosphatase (1); Carbohydrate metabolism > sucrose metabolism > biosynthesis > cytosolic phosphoglucose isomerase (1); Carbohydrate metabolism > sucrose metabolism > biosynthesis > cytosolic phosphoglucomutase (1); Carbohydrate metabolism > sucrose metabolism > biosynthesis > cytosolic UDP-glucose pyrophosphorylase (2); Carbohydrate metabolism > sucrose metabolism > biosynthesis > sucrose-phosphate synthase (3); Carbohydrate metabolism > sucrose metabolism > biosynthesis > sucrose-phosphate phosphatase (2)
